Purine synthesis in Megamonas funiformis YIT 11815
Subsystem of AGORA2 Megamonas funiformis YIT 11815, a genome-scale metabolic model of Megamonas funiformis YIT 11815, version 2.01. It holds 11 reactions and 10 genes.
Reactions are grouped by the subsystem they have in other AGORA2 strains.

- N6-(1,2-Dicarboxyethyl)-AMP <=> AMP + Fumarate in the cytoplasm. adenylsuccinate lyase (EC 4.3.2.2), encoded by 742816.3.peg.1651.
- (S)-2-[5-Amino-1-(5-phospho-D-ribosyl)imidazole-4-carboxamido]succinate <=> 5-Amino-1-(5-Phospho-D-ribosyl)imidazole-4-carboxamide + Fumarate in the cytoplasm. adenylosuccinate lyase (EC 4.3.2.2), encoded by 742816.3.peg.1651.
- 10-Formyltetrahydrofolate + 5-Amino-1-(5-Phospho-D-ribosyl)imidazole-4-carboxamide <=> 5-Formamido-1-(5-phospho-D-ribosyl)imidazole-4-carboxamide + 5,6,7,8-Tetrahydrofolate in the cytoplasm. Phosphoribosylaminoimidazolecarboxamide Formyltransferase (EC 2.1.2.3), encoded by 742816.3.1720_12.peg or 742816.3.569_12.peg.
- Water + IMP <=> 5-Formamido-1-(5-phospho-D-ribosyl)imidazole-4-carboxamide in the cytoplasm. IMP Cyclohydrolase (EC 2.1.2.3, 3.5.4.10), encoded by 742816.3.1720_12.peg or 742816.3.569_12.peg.
- L-glutamine + Water + 5-Phospho-alpha-D-ribose 1-diphosphate => L-glutamate + Diphosphate + 5-Phospho-beta-D-ribosylamine in the cytoplasm. Glutamine Phosphoribosyldiphosphate Amidotransferase (EC 2.4.2.14), encoded by 742816.3.566.peg.
- ATP + Glycine + 5-Phospho-beta-D-ribosylamine => ADP + N1-(5-Phospho-D-ribosyl)glycinamide + proton + hydrogenphosphate in the cytoplasm. phosphoribosylglycinamide synthetase (EC 6.3.4.13), encoded by 742816.3.570.peg.
- 10-Formyltetrahydrofolate + N1-(5-Phospho-D-ribosyl)glycinamide => N2-Formyl-N1-(5-phospho-D-ribosyl)glycinamide + proton + 5,6,7,8-Tetrahydrofolate in the cytoplasm. phosphoribosylglycinamide formyltransferase, irreversible (EC 2.1.2.2), encoded by 742816.3.568_3.peg.
- ATP + N2-Formyl-N1-(5-phospho-D-ribosyl)glycinamide + L-glutamine + Water => ADP + 2-(Formamido)-N1-(5-phospho-D-ribosyl)acetamidine + L-glutamate + proton + hydrogenphosphate in the cytoplasm. Phosphoribosylformylglycinamidine Synthase (EC 6.3.5.3), encoded by 742816.3.2327_5_6.peg or 742816.3.2327_5_6.peg.
- ATP + 2-(Formamido)-N1-(5-phospho-D-ribosyl)acetamidine => ADP + 5-amino-1-(5-phospho-D-ribosyl)imidazole + 2 proton + hydrogenphosphate in the cytoplasm. phosphoribosylaminoimidazole synthase (EC 6.3.3.1), encoded by 742816.3.567_8.peg.
- 5-amino-1-(5-phospho-D-ribosyl)imidazole + ATP + Bicarbonate => 5-amino-1-(5-phospho-D-ribosyl)imidazole-4-carboxylate + ADP + proton + hydrogenphosphate in the cytoplasm. Phosphoribosylaminoimidazole carboxylase (EC 4.1.1.21), encoded by 742816.3.564_22.peg.
- 5-amino-1-(5-phospho-D-ribosyl)imidazole-4-carboxylate + L-aspartate + ATP => (S)-2-[5-Amino-1-(5-phospho-D-ribosyl)imidazole-4-carboxamido]succinate + ADP + proton + hydrogenphosphate in the cytoplasm. phosphoribosylaminoimidazolesuccinocarboxamide synthase (EC 6.3.2.6), encoded by 742816.3.565_10.peg.